EMBL GEMs Prauserella rugosa NRRL B 2295: Other Amino Acid Metabolism
Organism: Prauserella rugosa NRRL B 2295
3 reactions and 4 genes.
The model file names no subsystems; reactions are grouped by the subsystem or pathway that their identifiers have in BiGG, VMH, KEGG or MetaCyc, so a group may be only a fragment of its pathway.

- Choline + NAD+ -> Betaine aldehyde + H+ + NADH in the cytosol. Choline dehydrogenase (EC 1.1.1.1), encoded by WP_030531435.1 or WP_030534140.1.
- D-Alanine + H2O + O2 -> Hydrogen peroxide + Ammonium + Pyruvate in the cytosol. D amino acid oxidase (EC 1.4.3.3), encoded by WP_051757520.1.
- L-Alanine + Reduced glutathione -> Cys-Gly + 5 L Glutamyl L alanine in the cytosol. G glutamyltransferase (EC 2.3.2.2), encoded by WP_051757407.1.